Amino sugar and nucleotide sugar metabolism in Brettanomyces bruxellensis
Subsystem of ecModel_batch (Yeast-Species-GEMs, ec_Dekkera_bruxellensis_GEM), a genome-scale metabolic model of Brettanomyces bruxellensis. It holds 41 reactions and 24 genes.

1. galactokinase (r_0458), EC 2.7.1.6
   ATP + D-galactose => ADP + alpha-D-galactose 1-phosphate + H+  (cytoplasm)
   Genes: GAL1 [Dekkera_bruxellensis@Seq_4659]

2. galactose-1-phosphate uridylyltransferase (r_0459), EC 2.7.7.12
   alpha-D-galactose 1-phosphate + H+ + UTP => diphosphate + UDP-D-galactose  (cytoplasm)
   Genes: GAL7 [Dekkera_bruxellensis@Seq_3293]

3. UDPglucose 4-epimerase (reversible) (r_1070_REV), EC 5.1.3.2, 5.1.3.3
   UDP-D-galactose => UDP-D-glucose  (cytoplasm)
   Genes: GAL10 [Dekkera_bruxellensis@Seq_4119]

4. UDPglucose 4-epimerase (r_1070), EC 5.1.3.2, 5.1.3.3
   UDP-D-glucose => UDP-D-galactose  (cytoplasm)
   Genes: GAL10 [Dekkera_bruxellensis@Seq_4119]

5. UDPglucose--hexose-1-phosphate uridylyltransferase (reversible) (r_1071_REV), EC 2.7.7.12
   D-glucose 1-phosphate + UDP-D-galactose => alpha-D-galactose 1-phosphate + UDP-D-glucose  (cytoplasm)
   Genes: GAL7 [Dekkera_bruxellensis@Seq_3293]

6. UDPglucose--hexose-1-phosphate uridylyltransferase (r_1071), EC 2.7.7.12
   alpha-D-galactose 1-phosphate + UDP-D-glucose => D-glucose 1-phosphate + UDP-D-galactose  (cytoplasm)
   Genes: GAL7 [Dekkera_bruxellensis@Seq_3293]

7. phosphoglucomutase (reversible) (r_0888_REV), EC 5.4.2.2
   D-glucose 1-phosphate => D-glucose 6-phosphate  (cytoplasm)
   Genes: PGM2 [YMR105C] or PGM1 [A0A3F2Y1L3_DEKBR]

8. phosphoglucomutase (r_0888), EC 5.4.2.2
   D-glucose 6-phosphate => D-glucose 1-phosphate  (cytoplasm)
   Genes: PGM2 [YMR105C] or PGM1 [A0A3F2Y1L3_DEKBR]

9. UTP-glucose-1-phosphate uridylyltransferase (No1) (r_1084No1)
   D-glucose 1-phosphate + H+ + UTP + 2.9728e-06 prot_A0A3F2Y293 => diphosphate + UDP-D-glucose  (cytoplasm)
   Genes: UGP1 [A0A3F2Y293_DEKBR]

10. UTP-glucose-1-phosphate uridylyltransferase (reversible) (No1) (r_1084_REVNo1)
   diphosphate + UDP-D-glucose + 4.3745e-05 prot_A0A3F2Y293 => D-glucose 1-phosphate + H+ + UTP  (cytoplasm)
   Genes: UGP1 [A0A3F2Y293_DEKBR]

11. UDP-N-acetylglucosamine diphosphorylase (r_1069), EC 2.7.7.23
   H+ + N-acetyl-alpha-D-glucosamine 1-phosphate + UTP => diphosphate + UDP-N-acetyl-alpha-D-glucosamine  (cytoplasm)
   Genes: QRI1 [A0A3F2Y7I5_DEKBR]

12. UDP-N-acetylglucosamine diphosphorylase (reversible) (r_1069_REV), EC 2.7.7.23
   diphosphate + UDP-N-acetyl-alpha-D-glucosamine => H+ + N-acetyl-alpha-D-glucosamine 1-phosphate + UTP  (cytoplasm)
   Genes: QRI1 [A0A3F2Y7I5_DEKBR]

13. phosphoacetylglucosamine mutase (reversible) (No1) (r_0882_REVNo1)
   N-acetyl-alpha-D-glucosamine 1-phosphate + 9.4482e-05 prot_A0A3F2YA65 => N-acetyl-D-glucosamine 6-phosphate  (cytoplasm)
   Genes: PCM1 [A0A3F2YA65_DEKBR]

14. N-acetylglucosamine-6-phosphate synthase (reversible) (r_0760_REV), EC 2.3.1.4
   CoA + H+ + N-acetyl-D-glucosamine 6-phosphate => acetyl-CoA + alpha-D-glucosamine 6-phosphate  (cytoplasm)
   Genes: GNA1 [Dekkera_bruxellensis@Seq_2587]

15. N-acetylglucosamine-6-phosphate synthase (r_0760), EC 2.3.1.4
   acetyl-CoA + alpha-D-glucosamine 6-phosphate => CoA + H+ + N-acetyl-D-glucosamine 6-phosphate  (cytoplasm)
   Genes: GNA1 [Dekkera_bruxellensis@Seq_2587]

16. phosphoacetylglucosamine mutase (No1) (r_0882No1)
   N-acetyl-D-glucosamine 6-phosphate + 9.4482e-05 prot_A0A3F2YA65 => N-acetyl-alpha-D-glucosamine 1-phosphate  (cytoplasm)
   Genes: PCM1 [A0A3F2YA65_DEKBR]

17. phosphoglucosamine mutase (reversible) (No1) (r_0890_REVNo1)
   alpha-D-glucosamine 6-phosphate + 9.4482e-05 prot_A0A3F2YA65 => alpha-D-glucosamine 1-phosphate  (cytoplasm)
   Genes: PCM1 [A0A3F2YA65_DEKBR]

18. phosphoglucosamine mutase (No1) (r_0890No1)
   alpha-D-glucosamine 1-phosphate + 9.4482e-05 prot_A0A3F2YA65 => alpha-D-glucosamine 6-phosphate  (cytoplasm)
   Genes: PCM1 [A0A3F2YA65_DEKBR]

19. chitin synthase (arm) (arm_r_0272)
   UDP-N-acetyl-alpha-D-glucosamine => pmet_r_0272  (cytoplasm)
   Genes: CHS3 [A0A3F2Y7C2_DEKBR] or CHS2 [YBR038W] or CHS1 [A0A3F2XX49_DEKBR]

20. chitin synthase (No1) (r_0272No1)
   pmet_r_0272 + 6.8477e-07 prot_A0A3F2Y7C2 => chitin + H+ + UDP  (cytoplasm)
   Genes: CHS3 [A0A3F2Y7C2_DEKBR]

21. chitin deacetylase (r_0271), EC 3.5.1.41
   chitin [cytoplasm] + H2O [cytoplasm] => acetate [cytoplasm] + chitosan [cell envelope] + H+ [cytoplasm]
   Genes: CDA1 [YLR307W] or CDA2 [A0A3F2Y0P5_DEKBR]

22. chitin synthase (No2) (r_0272No2)
   pmet_r_0272 + 6.8477e-07 prot_A0A3F2XX49 => chitin + H+ + UDP  (cytoplasm)
   Genes: CHS1 [A0A3F2XX49_DEKBR]

23. glucose-6-phosphate isomerase (No1) (r_0467No1)
   D-glucose 6-phosphate + 1.0046e-07 prot_A0A3F2Y746 => D-fructose 6-phosphate  (cytoplasm)
   Genes: PGI1 [A0A3F2Y746_DEKBR]

24. glutamine-fructose-6-phosphate transaminase (r_0477), EC 2.6.1.16
   D-fructose 6-phosphate + L-glutamine => alpha-D-glucosamine 6-phosphate + L-glutamate  (cytoplasm)
   Genes: GFA1 [A0A3F2Y249_DEKBR]

25. glucose-6-phosphate isomerase (reversible) (No1) (r_0467_REVNo1)
   D-fructose 6-phosphate + 4.2735e-07 prot_A0A3F2Y746 => D-glucose 6-phosphate  (cytoplasm)
   Genes: PGI1 [A0A3F2Y746_DEKBR]

26. mannose-6-phosphate isomerase (reversible) (No1) (r_0723_REVNo1)
   D-fructose 6-phosphate + 1.9701e-06 prot_A0A3F2Y9P9 => D-mannose 6-phosphate  (cytoplasm)
   Genes: PMI40 [A0A3F2Y9P9_DEKBR]

27. mannose-6-phosphate isomerase (No1) (r_0723No1)
   D-mannose 6-phosphate + 1.1795e-08 prot_A0A3F2Y9P9 => D-fructose 6-phosphate  (cytoplasm)
   Genes: PMI40 [A0A3F2Y9P9_DEKBR]

28. phosphomannomutase (reversible) (No1) (r_0902_REVNo1)
   D-mannose 6-phosphate + 2.0591e-06 prot_A0A3F2Y282 => D-mannose 1-phosphate  (cytoplasm)
   Genes: SEC53 [A0A3F2Y282_DEKBR]

29. mannose-1-phosphate guanylyltransferase (r_0722), EC 2.7.7.13
   D-mannose 1-phosphate + GTP + H+ => diphosphate + GDP-alpha-D-mannose  (cytoplasm)
   Genes: PSA1 [A0A3F2Y7A7_DEKBR]

30. phosphomannomutase (No1) (r_0902No1)
   D-mannose 1-phosphate + 6.3131e-05 prot_A0A3F2Y282 => D-mannose 6-phosphate  (cytoplasm)
   Genes: SEC53 [A0A3F2Y282_DEKBR]

31. hexokinase (D-fructose:ATP) (arm) (arm_r_0533)
   ATP + D-fructose => pmet_r_0533  (cytoplasm)
   Genes: YLR446W [A0A3F2YAF6_DEKBR] or HXK1 [YFR053C] or HXK2 [A0A3F2Y4Q4_DEKBR]

32. hexokinase (D-fructose:ATP) (No1) (r_0533No1)
   pmet_r_0533 + 3.1222e-08 prot_A0A3F2YAF6 => ADP + D-fructose 6-phosphate + H+  (cytoplasm)
   Genes: YLR446W [A0A3F2YAF6_DEKBR]

33. hexokinase (D-fructose:ATP) (No2) (r_0533No2)
   pmet_r_0533 + 3.1222e-08 prot_A0A3F2Y4Q4 => ADP + D-fructose 6-phosphate + H+  (cytoplasm)
   Genes: HXK2 [A0A3F2Y4Q4_DEKBR]

34. hexokinase (D-glucose:ATP) (arm) (arm_r_0534)
   ATP + D-glucose => pmet_r_0534  (cytoplasm)
   Genes: YLR446W [A0A3F2YAF6_DEKBR] or GLK1 [YCL040W] or HXK1 [YFR053C] or HXK2 [A0A3F2Y4Q4_DEKBR]

35. hexokinase (D-glucose:ATP) (No1) (r_0534No1)
   1.8618e-07 prot_A0A3F2YAF6 + pmet_r_0534 => ADP + D-glucose 6-phosphate + H+  (cytoplasm)
   Genes: YLR446W [A0A3F2YAF6_DEKBR]

36. hexokinase (D-glucose:ATP) (No2) (r_0534No2)
   1.8618e-07 prot_A0A3F2Y4Q4 + pmet_r_0534 => ADP + D-glucose 6-phosphate + H+  (cytoplasm)

37. hexokinase (D-mannose:ATP) (arm) (arm_r_0535)
   ATP + D-mannose => pmet_r_0535  (cytoplasm)
   Genes: YLR446W [A0A3F2YAF6_DEKBR] or HXK1 [YFR053C] or HXK2 [A0A3F2Y4Q4_DEKBR]

38. hexokinase (D-mannose:ATP) (No1) (r_0535No1)
   1.8618e-07 prot_A0A3F2YAF6 + pmet_r_0535 => ADP + D-mannose 6-phosphate + H+  (cytoplasm)
   Genes: YLR446W [A0A3F2YAF6_DEKBR]

39. hexokinase (D-mannose:ATP) (No2) (r_0535No2)
   1.8618e-07 prot_A0A3F2Y4Q4 + pmet_r_0535 => ADP + D-mannose 6-phosphate + H+  (cytoplasm)
   Genes: HXK2 [A0A3F2Y4Q4_DEKBR]

40. phosphopentomutase (r_0907), EC 5.4.2.2, 5.4.2.7
   alpha-D-ribose 1-phosphate(2-) => ribose-5-phosphate  (cytoplasm)
   Genes: PGM1 [A0A3F2Y1L3_DEKBR] or PGM2 [YMR105C] or PRM15 [A0A3F2Y7F2_DEKBR]

41. phosphopentomutase (reversible) (r_0907_REV), EC 5.4.2.2, 5.4.2.7
   ribose-5-phosphate => alpha-D-ribose 1-phosphate(2-)  (cytoplasm)
   Genes: PGM1 [A0A3F2Y1L3_DEKBR] or PGM2 [YMR105C] or PRM15 [A0A3F2Y7F2_DEKBR]

Genes: CDA1, CDA2, GAL1, GAL7, GFA1, PSA1, GNA1, PGM2, PGM1, PRM15, QRI1, GAL10, CHS3, CHS2, CHS1, PGI1, YLR446W, HXK1, HXK2, GLK1, PMI40, PCM1, SEC53, UGP1